Organism: Brassica napus
Source: MapMan bin assignment (PLAZA 5.0)

Genes assigned to this bin (6):
A01p08100, C01p09070, A07p45330, A09p55500, C06p54180, C08p38480

MapMan bin: Solute transport > carrier-mediated transport > APC superfamily > SulP family > molybdate transporter (MOT)
Identifier: 24.2.3.1.2
Parent bin: Solute transport > carrier-mediated transport > APC superfamily > SulP family
